Coenzyme metabolism > chlorophyll metabolism > chlorophyll homeostasis > regulatory protein (BCM)
Lotus japonicus, MapMan bin assignment (MapMan store resource 543)

Identifier: 7.13.3.1
Parent bin: Coenzyme metabolism > chlorophyll metabolism > chlorophyll homeostasis

Genes assigned to this bin (1):
- lotjagi2g1v0414300
